A KEGG organism pathway
Organism: Bradyrhizobium icense (Prokaryotes > Bacteria > Alphaproteobacteria > Bradyrhizobium)
Derived from the reference map by orthology, which does not show that the pathway is active here.

Reactions
* UDP-glucose <=> UDP-glucuronate. UDP-glucose + H2O + 2 NAD+ <=> UDP-glucuronate + 2 NADH + 2 H+ (R00286, EC 1.1.1.22). Catalysed by UDPglucose 6-dehydrogenase: LMTR13_02460, LMTR13_08855, LMTR13_34205.
* D-Glucose 1-phosphate => UDP-glucose. UTP + D-Glucose 1-phosphate <=> Diphosphate + UDP-glucose (R00289, EC 2.7.7.9). Catalysed by UTP--glucose-1-phosphate uridylyltransferase: LMTR13_03730.
* D-Fructuronate <=> D-Mannonate. D-Mannonate + NAD+ <=> D-Fructuronate + NADH + H+ (R02454, EC 1.1.1.57). Catalysed by fructuronate reductase: LMTR13_29930.
* D-Mannonate <=> 2-Dehydro-3-deoxy-D-gluconate. D-Mannonate <=> 2-Dehydro-3-deoxy-D-gluconate + H2O (R05606, EC 4.2.1.8). Catalysed by mannonate dehydratase: LMTR13_29900.
* D-Xylonate <=> 2-Dehydro-3-deoxy-D-xylonate. D-Xylonate <=> 2-Dehydro-3-deoxy-D-xylonate + H2O (R02429, EC 4.2.1.82). Catalysed by xylonate dehydratase: LMTR13_23475.
* 2,5-Dioxopentanoate => 2-Oxoglutarate. 2,5-Dioxopentanoate + NAD+ + H2O <=> 2-Oxoglutarate + NADH + H+ (R11768, EC 1.2.1.-). Catalysed by alpha-ketoglutaric semialdehyde dehydrogenase: LMTR13_08065.
* 4-Deoxy-L-threo-hex-4-enopyranuronate <=> 5-Dehydro-4-deoxy-D-glucuronate (R13196, EC 4.2.99.25). Catalysed by unsaturated pyranuronate lyase: LMTR13_01930.
* 2-Dehydro-3-deoxy-D-gluconate <=> (4S)-4,6-Dihydroxy-2,5-dioxohexanoate. 2-Dehydro-3-deoxy-D-gluconate + NAD+ <=> (4S)-4,6-Dihydroxy-2,5-dioxohexanoate + NADH + H+ (R01542, EC 1.1.1.127). Catalysed by 2-dehydro-3-deoxy-D-gluconate 5-dehydrogenase: LMTR13_21340.
* D-Ribulose 5-phosphate <=> D-Xylulose 5-phosphate (R01529, EC 5.1.3.1). Catalysed by ribulose-phosphate 3-epimerase: LMTR13_15635.
* D-Ribulose 1-phosphate <=> Glycerone phosphate + Glycolaldehyde (R12696, EC 4.1.2.17). Catalysed by L-fuculose-phosphate aldolase: LMTR13_10615.

This pathway is Pentose and glucuronate interconversions - Bradyrhizobium icense.
KEGG pathway bic00040
Class: Metabolism > Carbohydrate metabolism
